Organism: Glycine max
Source: MapMan bin assignment (PLAZA 5.0)

Genes assigned to this bin (1):
- LOC100814997 (cleavage and polyadenylation specificity factor subunit 3-II)

MapMan bin: RNA processing > RNA 3'-end processing > mRNA polyadenylation > Cleavage and Polyadenylation Specificity Factor (CPSF) complex > nuclease component CPSF73-II
Identifier: 16.3.1.2.4
Parent bin: RNA processing > RNA 3'-end processing > mRNA polyadenylation > Cleavage and Polyadenylation Specificity Factor (CPSF) complex
